Organism: Alishewanella aestuarii B11. Proteins placed by automatic annotation (unreviewed entries).

Member: N-acetylmuramic acid 6-phosphate etherase (EC 4.2.1.126). Genes: murQ (AEST_24270, J2IC96)
  N-acetyl-D-muramate 6-phosphate + H2O = N-acetyl-D-glucosamine 6-phosphate + (R)-lactate [RHEA:26410]

Pathway: N-acetylmuramate degradation (amino-sugar metabolism) in Alishewanella aestuarii B11.
